One subsystem of Hypericibacter-adhaerens (paromita98/RECONSTRUCTION-OF-GENOME-SCALE-METABOLIC-MODEL), a genome-scale metabolic model of Hypericibacter adhaerens: 32 reactions and 25 genes.

1. Ethanol:NADP+ oxidoreductase, EC 1.1.1.2
   NADP + Ethanol ⇌ H+ + NADPH + Acetaldehyde  (cytosol)
   Genes: NZ_CP042582_1_2697268_2696261
   KEGG R00746; MetaNetX MNXR95726

2. Glycerol:NADP+ oxidoreductase, EC 1.1.1.21, 1.1.1.139
   NADP + Glycerol ⇌ H+ + NADPH + D-Glyceraldehyde  (cytosol)
   Genes: NZ_CP042582_1_2697268_2696261 or NZ_CP042582_1_4538686_4539510 or NZ_CP042582_1_4682220_4681402
   KEGG R01041; MetaNetX MNXR95711

3. (S)-3-Hydroxybutanoyl-CoA:NAD+ oxidoreductase, EC 1.1.1.35
   NAD + (S)-3-Hydroxybutyryl-CoA ⇌ H+ + NADH + Acetoacetyl-CoA  (cytosol)
   Genes: NZ_CP042582_1_2038860_2039690 or NZ_CP042582_1_4930486_4931340
   KEGG R01975; MetaNetX MNXR100541

4. Acetyl-CoA:acetyl-CoA C-acetyltransferase, EC 2.3.1.9
   2 Acetyl-CoA ⇌ CoA + Acetoacetyl-CoA  (cytosol)
   Genes: NZ_CP042582_1_2041346_2042512 or NZ_CP042582_1_4502421_4503593 or NZ_CP042582_1_4973079_4971922 or NZ_CP042582_1_5308661_5309782 or NZ_CP042582_1_709560_708397
   KEGG R00238; MetaNetX MNXR95194

5. indole-3-ethanol:NADP+ oxidoreductase, EC 1.1.1.2
   NADP + Tryptophol ⇌ H+ + NADPH + Indoleacetaldehyde  (cytosol)
   Genes: NZ_CP042582_1_2697268_2696261
   KEGG R02680; MetaNetX MNXR107662

6. (S)-3-Hydroxybutanoyl-CoA hydro-lyase, EC 4.2.1.55
   (S)-3-Hydroxybutyryl-CoA ⇌ H2O + Crotonyl-CoA  (cytosol)
   Genes: NZ_CP042582_1_3232088_3231441 or NZ_CP042582_1_5069390_5068545
   KEGG R03026; MetaNetX MNXR97883

7. (3R)-3-Hydroxybutanoyl-CoA hydro-lyase, EC 4.2.1.55
   (R)-3-Hydroxybutanoyl-CoA ⇌ H2O + Crotonyl-CoA  (cytosol)
   Genes: NZ_CP042582_1_3232088_3231441 or NZ_CP042582_1_5069390_5068545
   KEGG R03027; MetaNetX MNXR107898

8. rxn03874, EC 4.2.1.55
   H2O + H+ + Crotonyl-CoA ⇌ 3-Hydroxybutanoyl-CoA  (cytosol)
   Genes: NZ_CP042582_1_3232088_3231441 or NZ_CP042582_1_5069390_5068545
   KEGG R05595; MetaNetX MNXR109706

9. Butyryl-CoA dehydrogenase (Etf complex), EC 1.3.1.109
   2 NADH + Crotonyl-CoA + 2 Oxidizedferredoxin → 2 NAD + Butyryl-CoA + 2 Reducedferredoxin  (cytosol)
   Genes: NZ_CP042582_1_129529_130617 or NZ_CP042582_1_2119957_2121102 or NZ_CP042582_1_2266398_2267495 or NZ_CP042582_1_2273796_2274941 or NZ_CP042582_1_2707195_2706050 or NZ_CP042582_1_290827_291939 or NZ_CP042582_1_3042904_3044058 or NZ_CP042582_1_3381616_3380483 or NZ_CP042582_1_3826903_3828033 or NZ_CP042582_1_5764172_5763045

10. butanoyl-CoA:acetyl-CoA C-butanoyltransferase, EC 2.3.1.9, 2.3.1.16
   Acetyl-CoA + Butyryl-CoA ⇌ CoA + 3-Oxohexanoyl-CoA  (cytosol)
   Genes: NZ_CP042582_1_4502391_4503671 or NZ_CP042582_1_4973085_4971922
   KEGG R01177; MetaNetX MNXR95196

11. (S)-Hydroxyhexanoyl-CoA:NAD+ oxidoreductase, EC 1.1.1.35
   NAD + (S)-Hydroxyhexanoyl-CoA ⇌ H+ + NADH + 3-Oxohexanoyl-CoA  (cytosol)
   Genes: NZ_CP042582_1_2038860_2039690 or NZ_CP042582_1_4930486_4931340
   KEGG R04748; MetaNetX MNXR100543

12. pyruvate ferredoxin oxidoreductase, EC 1.2.7.1, 1.2.7.2
   H+ + CO2 + Acetyl-CoA + 2 Reducedferredoxin ⇌ Pyruvate + CoA + 2 Oxidizedferredoxin  (cytosol)

13. PDH2, EC 1.2.7.1, 1.2.7.2
   2 H+ + Pyruvate + CoA + FMN → CO2 + Acetyl-CoA + FMNH2  (cytosol)

14. 2-oxobutanoate:ferredoxin 2-oxidoreductase (CoA-propionylating), EC 1.2.7.1, 1.2.7.2
   CoA + 2-Oxobutyrate + 2 Oxidizedferredoxin → H+ + CO2 + Propionyl-CoA + 2 Reducedferredoxin  (cytosol)

15. (S)-3-Hydroxyhexadecanoyl-CoA:NAD+ oxidoreductase, EC 1.1.1.35
   NAD + (S)-3-Hydroxyhexadecanoyl-CoA ⇌ H+ + NADH + 3-Oxopalmitoyl-CoA  (cytosol)
   Genes: NZ_CP042582_1_2038860_2039690 or NZ_CP042582_1_4930486_4931340
   KEGG R04737; MetaNetX MNXR100548

16. (S)-3-Hydroxydodecanoyl-CoA:NAD+ oxidoreductase, EC 1.1.1.35
   NAD + (S)-3-Hydroxydodecanoyl-CoA ⇌ H+ + NADH + 3-Oxododecanoyl-CoA  (cytosol)
   Genes: NZ_CP042582_1_2038860_2039690 or NZ_CP042582_1_4930486_4931340
   KEGG R04741; MetaNetX MNXR100546

17. (S)-Hydroxydecanoyl-CoA:NAD+ oxidoreductase, EC 1.1.1.35
   NAD + (S)-Hydroxydecanoyl-CoA ⇌ H+ + NADH + 3-Oxodecanoyl-CoA  (cytosol)
   Genes: NZ_CP042582_1_2038860_2039690 or NZ_CP042582_1_4930486_4931340
   KEGG R04743; MetaNetX MNXR100545

18. (S)-Hydroxyoctanoyl-CoA:NAD+ oxidoreductase, EC 1.1.1.35
   NAD + (S)-Hydroxyoctanoyl-CoA ⇌ H+ + NADH + 3-Oxooctanoyl-CoA  (cytosol)
   Genes: NZ_CP042582_1_2038860_2039690 or NZ_CP042582_1_4930486_4931340
   KEGG R04745; MetaNetX MNXR100544

19. 3alpha,7alpha,24-trihydroxy-5beta-cholestanoyl-CoA:NAD+ oxidoreductase, EC 1.1.1.35
   NAD + 3alpha,7alpha,24-Trihydroxy-5beta-cholestanoyl-CoA ⇌ H+ + NADH + 3alpha,7alpha-Dihydroxy-5beta-24-oxocholestanoyl-CoA  (cytosol)
   Genes: NZ_CP042582_1_2038860_2039690 or NZ_CP042582_1_4930486_4931340
   KEGG R04810; MetaNetX MNXR109134

20. 3alpha,7alpha,12alpha,24-tetrahydroxy-5beta-cholestanoyl-CoA:NAD+ oxidoreductase, EC 1.1.1.35
   NAD + 3alpha,7alpha,12alpha,24-Tetrahydroxy-5beta-cholestanoyl-CoA ⇌ H+ + NADH + 3alpha,7alpha,12alpha-Trihydroxy-5beta-24-oxocholestanoyl-CoA  (cytosol)
   Genes: NZ_CP042582_1_2038860_2039690 or NZ_CP042582_1_4930486_4931340
   KEGG R04812; MetaNetX MNXR109136

21. 3alpha,7alpha,12alpha,24-tetrahydroxy-5beta-cholestanoyl-CoA:NAD+ oxidoreductase, EC 1.1.1.35
   NAD + (24R,25R)-3alpha,7alpha,12alpha,24-Tetrahydroxy-5beta-cholestan-26- oyl-CoA ⇌ H+ + NADH + 3alpha,7alpha,12alpha-Trihydroxy-5beta-24-oxocholestanoyl-CoA  (cytosol)
   Genes: NZ_CP042582_1_2038860_2039690 or NZ_CP042582_1_4930486_4931340

22. 6-Hydroxyhexanoate:NADP+ oxidoreductase, EC 1.1.1.2
   NADP + 6-Hydroxyhexanoate ⇌ H+ + NADPH + 6-Oxohexanoate  (cytosol)
   Genes: NZ_CP042582_1_2697268_2696261
   KEGG R05231; MetaNetX MNXR109407

23. (3S)-3-Hydroxyacyl-CoA:NAD+ oxidoreductase, EC 1.1.1.35
   NAD + (Hydroxymethylphenyl)succinyl-CoA ⇌ H+ + NADH + Benzoylsuccinyl-CoA  (cytosol)
   Genes: NZ_CP042582_1_2038860_2039690 or NZ_CP042582_1_4930486_4931340
   KEGG R05575; MetaNetX MNXR109693

24. (S)-3-hydroxyacyl-CoA:NAD+ oxidoreductase, EC 1.1.1.35
   H+ + NADH + 3-Oxoadipyl-CoA → NAD + (3S)-3-Hydroxyadipyl-CoA  (cytosol)
   Genes: NZ_CP042582_1_2038860_2039690 or NZ_CP042582_1_4930486_4931340
   KEGG R06941; MetaNetX MNXR100555

25. (3S)-3-Hydroxyacyl-CoA:NAD+ oxidoreductase, EC 1.1.1.35
   NAD + (S)-3-Hydroxyacyl-CoA ⇌ H+ + NADH + 3-Oxoacyl-CoA  (cytosol)
   Genes: NZ_CP042582_1_2038860_2039690 or NZ_CP042582_1_4930486_4931340
   KEGG R01778; MetaNetX MNXR100551

26. (S)-3-Hydroxytetradecanoyl-CoA:NAD+ oxidoreductase, EC 1.1.1.35
   H+ + NADH + 3-Oxotetradecanoyl-CoA → NAD + (S)-3-Hydroxytetradecanoyl-CoA  (cytosol)
   Genes: NZ_CP042582_1_2038860_2039690 or NZ_CP042582_1_4930486_4931340
   KEGG R04739; MetaNetX MNXR100547

27. rxn07680, EC 1.1.1.35
   NAD + 3-Hydroxy-OPC8-CoA ⇌ H+ + NADH + 3-Oxo-OPC8-CoA  (cytosol)
   Genes: NZ_CP042582_1_2038860_2039690 or NZ_CP042582_1_4930486_4931340
   KEGG R07890; MetaNetX MNXR111473

28. rxn07684, EC 1.1.1.35
   NAD + 3-Hydroxy-OPC6-CoA ⇌ H+ + NADH + 3-Oxo-OPC6-CoA  (cytosol)
   Genes: NZ_CP042582_1_2038860_2039690 or NZ_CP042582_1_4930486_4931340
   KEGG R07894; MetaNetX MNXR111477

29. rxn07688, EC 1.1.1.35
   NAD + 3-Hydroxy-OPC4-CoA ⇌ H+ + NADH + 3-Oxo-OPC4-CoA  (cytosol)
   Genes: NZ_CP042582_1_2038860_2039690 or NZ_CP042582_1_4930486_4931340
   KEGG R07898; MetaNetX MNXR111481

30. 3-hydroxy-5-methylhex-4-enoyl-CoA:NAD+ oxidoreductase, EC 1.1.1.35
   NAD + 3-Hydroxy-5-methylhex-4-enoyl-CoA ⇌ H+ + NADH + 5-Methyl-3-oxo-4-hexenoyl-CoA  (cytosol)
   Genes: NZ_CP042582_1_2038860_2039690 or NZ_CP042582_1_4930486_4931340
   KEGG R08094; MetaNetX MNXR111673

31. 3-hydroxyacyl-CoA dehydrogenase (3-oxooctadecanoyl-CoA), EC 1.1.1.35
   NAD + (S)-3-Hydroxyoctadecanoyl-CoA → H+ + NADH + 3-Oxostearoyl-CoA  (cytosol)
   Genes: NZ_CP042582_1_2038860_2039690 or NZ_CP042582_1_4930486_4931340

32. 3-Hydroxy-2-methylpropanoate:NAD+ oxidoreductase, EC 1.1.1.35
   NAD + (2R)-3-hydroxy-2-methylpropanoate ⇌ H+ + NADH + (2S)-2-methyl-3-oxopropanoate  (cytosol)
   Genes: NZ_CP042582_1_2038860_2039690 or NZ_CP042582_1_3379405_3378527 or NZ_CP042582_1_4930486_4931340

Subsystem: pyruvate fermentation to butanol I